Target: A6HV32
Organism: Rattus norvegicus (translated from human by orthology)
Evidence: text mining, prediction, high-throughput screens or automatic expansion of pathway diagrams; not curated as such by hand
Identifier: A6HV32

Text-mined or predicted regulation:
1. Tp53 (Cellular tumor antigen p53) regulates transcription of A6HV32 [PAZAR, DoRothEA confidence D; PMID 21394211]
2. Transcription factors without a cited paper, each regulates transcription of A6HV32: A0A8I5ZMQ8, Fos [PAZAR, DoRothEA confidence D]; Egr1 [JASPAR, PAZAR, DoRothEA confidence C]